Organism: Pseudomonas baltica. Proteins placed by automatic annotation (unreviewed entries).

Sub-pathway: GMP from XMP (L-Gln route)
Step 1 of 1: GMP synthase (glutamine-hydrolyzing) (EC 6.3.5.2). Genes: guaA (H7993_16650, A0A7X1G7S2)
  XMP + L-glutamine + ATP + H2O = GMP + L-glutamate + AMP + diphosphate + 2 H(+) [RHEA:11680]

Pathway: GMP biosynthesis (purine metabolism) in Pseudomonas baltica.
